PpGpp biosynthesis in Aeromonas dhakensis

Class: Purine metabolism. Proteins placed by automatic annotation (unreviewed entries).

Sub-pathway: ppGpp from GDP
Step 1 of 1: guanosine-3',5'-bis(diphosphate) 3'-diphosphatase (EC 3.1.7.2). Genes: HMPREF1171_03508 (K1K3N6)
  guanosine 3',5'-bis(diphosphate) + H2O = GDP + diphosphate + H(+) [RHEA:14253]

Sub-pathway: ppGpp from GTP
Step 2 of 2: guanosine-5'-triphosphate,3'-diphosphate diphosphatase (EC 3.6.1.40). Genes: gppA (HMPREF1171_03598, K1J4A1)
  guanosine 3'-diphosphate 5'-triphosphate + H2O = guanosine 3',5'-bis(diphosphate) + phosphate + H(+) [RHEA:13073]
